Organism: Gallaecimonas xiamenensis 3-C-1. Proteins placed by automatic annotation (unreviewed entries).

Sub-pathway: FAD from FMN
Step 1 of 1: FAD synthase (EC 2.7.7.2); riboflavin kinase (EC 2.7.1.26). Genes: B3C1_17242 (K2JCE5)
  FMN + ATP + H(+) = FAD + diphosphate [RHEA:17237]
  riboflavin + ATP = FMN + ADP + H(+) [RHEA:14357]

Pathway: FAD biosynthesis (cofactor biosynthesis) in Gallaecimonas xiamenensis 3-C-1.
